MapMan bin: External stimuli response > toxic compounds > heavy metal > metallothionein
Species: Lotus japonicus
Database: MapMan bin assignment (PLAZA 5.0)
Identifier: 26.7.1.1
Parent bin: External stimuli response > toxic compounds > heavy metal

Genes assigned to this bin (6):
Lj3g0021630, Lj3g0014029, Lj1g0027614, Lj3g0026575, Lj3g0006632, Lj5g0017019
